# D-Amino acid metabolism - Pantoea phytostimulans
KEGG pathway pphi00470
Organism: Pantoea phytostimulans (Prokaryotes > Bacteria > Enterobacteria > Pantoea)
Projected from a reference pathway through KEGG orthologs, so not all of it need apply to this organism.
Only part of this genome's gene assignments is listed here.
Class: Metabolism > Metabolism of other amino acids

Reactions
L-Alanine <=> D-Alanine (R00401, EC 5.1.1.1). Catalysed by alanine racemase: dadX (ACF2G4_06245).
D-Glutamate => UDP-N-acetylmuramoyl-L-alanyl-D-glutamate. ATP + UDP-N-acetylmuramoyl-L-alanine + D-Glutamate <=> ADP + Orthophosphate + UDP-N-acetylmuramoyl-L-alanyl-D-glutamate (R02783, EC 6.3.2.9). Catalysed by UDP-N-acetylmuramoylalanine--D-glutamate ligase: murD (ACF2G4_17705).
D-Glutamate => N-Acetyl-D-glutamate. D-Glutamate + Acetyl-CoA <=> N-Acetyl-D-glutamate + CoA (R13096, EC 2.3.1.-). Catalysed by D-glutamate N-acetyltransferase: dgcN (ACF2G4_13590).
N-Acetyl-D-glutamate <=> N-Acetyl-L-glutamate (R13097, EC 5.1.1.25). Catalysed by L-Ala-D/L-Glu epimerase / N-acetyl-D-glutamate racemase: ycjG (ACF2G4_05670), dgcA (ACF2G4_13585).
L-Glutamate <=> D-Glutamate (R00260, EC 5.1.1.3). Catalysed by glutamate racemase: murI (ACF2G4_13750).
LL-2,6-Diaminoheptanedioate <=> meso-2,6-Diaminoheptanedioate (R02735, EC 5.1.1.7). Catalysed by diaminopimelate epimerase: dapF (ACF2G4_15315).
meso-2,6-Diaminoheptanedioate => L-Lysine. meso-2,6-Diaminoheptanedioate <=> L-Lysine + CO2 (R00451, EC 4.1.1.20). Catalysed by diaminopimelate decarboxylase: lysA (ACF2G4_10670).
